Organism: Mus musculus
Source: Rat Genome Database disease ontology annotations
Evidence codes: ISO sequence orthology

Genes annotated directly (1):
- Cd44 (CD44 antigen): ISO PMID:16124061

Disease: Krukenberg carcinoma
An ovary epithelial cancer that is a metastatic signet-ring cell carcinoma, which spreads to the ovary from gastric tissue.
Identifier: DOID:9597
Synonyms: Krukenberg's tumor; Krukenberg neoplasm; Krukenbergs tumor; Krukenberg tumor
Parent terms: is a ovary epithelial cancer; is a signet ring cell adenocarcinoma
